Pathway: C5-Branched dibasic acid metabolism - Hyperoodon ampullatus (northern bottlenose whale)
KEGG pathway hamp00660
Organism: Hyperoodon ampullatus (northern bottlenose whale)
The steps and any description are KEGG's general ones. This genome's genes are matched to them by orthology.
Only part of this genome's gene assignments is listed here.
Class: Metabolism > Carbohydrate metabolism

Reactions:
* (3S)-Citramalyl-CoA <=> Pyruvate. (3S)-Citramalyl-CoA <=> Acetyl-CoA + Pyruvate (R00237, EC 4.1.3.25). Catalysed by (S)-citramalyl-CoA lyase: CLYBL (307064860).
